XMP biosynthesis via de novo pathway in Flavobacterium psychrophilum JIP02/86

Class: Purine metabolism. Proteins placed by automatic annotation (unreviewed entries).

Sub-pathway: XMP from IMP
Step 1 of 1: IMP dehydrogenase (EC 1.1.1.205). Genes: guaB (FP1820, A6H0L3)
  IMP + NAD(+) + H2O = XMP + NADH + H(+) [RHEA:11708]
